# Exopolysaccharide biosynthesis - Abyssicoccus albus
KEGG pathway sbac00543
Organism: Abyssicoccus albus (Prokaryotes > Bacteria > Bacilli > Abyssicoccus)
Projected from a reference pathway through KEGG orthologs, so not all of it need apply to this organism.
Class: Metabolism > Glycan biosynthesis and metabolism

## Genes
BVH56_07150: undecaprenyl-phosphate alpha-N-acetylglucosaminyl 1-phosphate transferase [K02851; EC 2.7.8.33, 2.7.8.35]
BVH56_06660: poly-beta-1,6 N-acetyl-D-glucosamine synthase [K11936; EC 2.4.1.-]
BVH56_08020: serine O-acetyltransferase [K00640; EC 2.3.1.30]
